Gluconeogenesis in Pseudomonas nabeulensis

Class: Carbohydrate biosynthesis. Proteins placed by automatic annotation (unreviewed entries).

Member: pyruvate, water dikinase (EC 2.7.9.2). Genes: DYL61_18150 (A0A4Z0AYK2)
  pyruvate + ATP + H2O = phosphoenolpyruvate + AMP + phosphate + 2 H(+) [RHEA:11364]
Member: glucose-6-phosphate isomerase (EC 5.3.1.9). Genes: pgi (DYL61_25330, A0A4Z0AN64)
  alpha-D-glucose 6-phosphate = beta-D-fructose 6-phosphate [RHEA:11816]
Member: triose-phosphate isomerase (EC 5.3.1.1). Genes: tpiA (DYL61_16150, A0A4Z0B3Y4)
  D-glyceraldehyde 3-phosphate = dihydroxyacetone phosphate [RHEA:18585]
Member: phosphoenolpyruvate carboxykinase (ATP) (EC 4.1.1.49). Genes: pckA (DYL61_08160, A0A4Z0B7E2)
  oxaloacetate + ATP = phosphoenolpyruvate + ADP + CO2 [RHEA:18617]
